# Cysteine and methionine metabolism - Tenacibaculum ovolyticum
KEGG pathway tov00270
Organism: Tenacibaculum ovolyticum (Prokaryotes > Bacteria > Bacteroidota > Tenacibaculum)
Genes are placed on KEGG's reference pathway by orthology. The organism may not use every step.
Class: Metabolism > Amino acid metabolism

Cysteine and methionine are sulfur-containing amino acids. Cysteine is synthesized from serine through different pathways in different organism groups. In bacteria and plants, cysteine is converted from serine (via acetylserine) by transfer of hydrogen sulfide. In animals, methionine-derived homocysteine is used as sulfur source and its condensation product with serine (cystathionine) is converted to cysteine. Cysteine is metabolized to pyruvate in multiple routes. Methionine is an essential amino acid, which animals cannot synthesize. In bacteria and plants, methionine is synthesized from aspartate. S-Adenosylmethionine (SAM), synthesized from methionine and ATP, is a methyl group donor in many important transfer reactions including DNA methylation for regulation of gene expression. SAM may also be used to regenerate methionine in the methionine salvage pathway.

Methionine degradation (module M00035, complete in this genome)
1. L-Methionine => S-Adenosyl-L-methionine. Orthophosphate + Diphosphate + S-Adenosyl-L-methionine <=> ATP + L-Methionine + H2O (R00177, EC 2.5.1.6). Catalysed by S-adenosylmethionine synthetase: metK (PG911_15550).
2. S-Adenosyl-L-methionine => S-Adenosyl-L-homocysteine. S-Adenosyl-L-methionine + DNA cytosine <=> S-Adenosyl-L-homocysteine + 5-Methylcytosine in DNA (R04858, EC 2.1.1.37). Catalysed by DNA (cytosine-5)-methyltransferase 1: PG911_09185, PG911_17375.
3. S-Adenosyl-L-homocysteine => L-Homocysteine. S-Adenosyl-L-homocysteine + H2O <=> Adenosine + L-Homocysteine (R00192, EC 3.13.2.1). Catalysed by adenosylhomocysteinase: ahcY (PG911_17050).
4. L-Serine + L-Homocysteine => L-Cystathionine. L-Serine + L-Homocysteine <=> L-Cystathionine + H2O (R01290, EC 4.2.1.22). Catalysed by cystathionine beta-synthase: PG911_07060, PG911_12520.

Methionine biosynthesis, aspartate => homoserine => methionine (module M00017, partly present)
1. L-Aspartate => 4-Phospho-L-aspartate. ATP + L-Aspartate <=> ADP + 4-Phospho-L-aspartate (R00480, EC 2.7.2.4). Catalysed by aspartate kinase: PG911_18050; bifunctional aspartokinase / homoserine dehydrogenase 1: thrA (PG911_10660), thrA (PG911_06175).
2. 4-Phospho-L-aspartate => L-Aspartate 4-semialdehyde. L-Aspartate 4-semialdehyde + Orthophosphate + NADP+ <=> 4-Phospho-L-aspartate + NADPH + H+ (R02291, EC 1.2.1.11). Catalysed by aspartate-semialdehyde dehydrogenase: PG911_00780.
3. L-Aspartate 4-semialdehyde <=> L-Homoserine. L-Homoserine + NAD+ <=> L-Aspartate 4-semialdehyde + NADH + H+ (R01773, EC 1.1.1.3). Catalysed by homoserine dehydrogenase: PG911_16625; bifunctional aspartokinase / homoserine dehydrogenase 1: thrA. Alternatively: L-Homoserine + NADP+ <=> L-Aspartate 4-semialdehyde + NADPH + H+ (R01775, EC 1.1.1.3). Catalysed by homoserine dehydrogenase: PG911_16625; bifunctional aspartokinase / homoserine dehydrogenase 1: thrA.
4. L-Homoserine <=> O-Succinyl-L-homoserine. Reaction R01777. No gene is listed for this step.
5. O-Succinyl-L-homoserine => L-Cystathionine. Reaction R03260. No gene is listed for this step.
6. From the product of step 3: L-Homoserine => O-Phospho-L-homoserine. ATP + L-Homoserine <=> ADP + O-Phospho-L-homoserine (R01771, EC 2.7.1.39). Catalysed by homoserine kinase: PG911_10665.
7. O-Phospho-L-homoserine => L-Cystathionine. Reaction R13363. No gene is listed for this step.
8. L-Cystathionine => L-Homocysteine. L-Cystathionine + H2O <=> L-Homocysteine + Ammonia + Pyruvate (R01286, EC 4.4.1.13). Catalysed by cysteine-S-conjugate beta-lyase: PG911_18085.
9. L-Homocysteine => L-Methionine. 5-Methyltetrahydrofolate + L-Homocysteine <=> Tetrahydrofolate + L-Methionine (R00946, EC 2.1.1.13). Catalysed by 5-methyltetrahydrofolate--homocysteine methyltransferase: metH (PG911_06255), PG911_06250.

Further reactions
* S-Adenosylmethioninamine => 5'-Methylthioadenosine. S-Adenosylmethioninamine + Putrescine <=> 5'-Methylthioadenosine + Spermidine (R01920, EC 2.5.1.16). Catalysed by spermidine synthase: PG911_17990.
* L-Serine <=> O-Acetyl-L-serine. L-Serine + Acetyl-CoA <=> O-Acetyl-L-serine + CoA (R00586, EC 2.3.1.30). Catalysed by serine O-acetyltransferase: PG911_06240.
* L-Methionine => Methanethiol. L-Methionine + H2O <=> Methanethiol + Ammonia + 2-Oxobutanoate (R00654, EC 4.4.1.11). Catalysed by methionine-gamma-lyase: PG911_16765.
* Methanethiol => L-Methionine. O-Acetyl-L-homoserine + Methanethiol <=> L-Methionine + Acetate (R00651, EC 2.5.1.49). Catalysed by O-acetylhomoserine (thiol)-lyase: PG911_06170.
* O-Acetyl-L-homoserine => L-Homocysteine. O-Acetyl-L-homoserine + Hydrogen sulfide <=> L-Homocysteine + Acetate (R01287, EC 2.5.1.49). Catalysed by O-acetylhomoserine (thiol)-lyase: PG911_06170.
* O-Acetyl-L-homoserine => L-Homocysteine. O-Acetyl-L-homoserine + Thiosulfate + Thioredoxin + H+ <=> L-Homocysteine + Sulfite + Thioredoxin disulfide + Acetate (R02026). Catalysed by O-acetylhomoserine (thiol)-lyase: PG911_06170.
* 2-Oxobutanoate <=> (S)-2-Aminobutanoate. (S)-2-Aminobutanoate + 2-Oxoglutarate <=> 2-Oxobutanoate + L-Glutamate (R10991, EC 2.6.1.42). Catalysed by branched-chain amino acid aminotransferase: PG911_13220, PG911_14195, PG911_15485.
* O-Succinyl-L-homoserine => L-Homocysteine. O-Succinyl-L-homoserine + Hydrogen sulfide <=> L-Homocysteine + Succinate (R01288, EC 2.5.1.-). Catalysed by O-succinylhomoserine sulfhydrylase: PG911_06180.
* L-Cysteine <=> Pyruvate. L-Cysteine + H2O <=> Hydrogen sulfide + Pyruvate + Ammonia (R00782, EC 4.4.1.13). Catalysed by cysteine-S-conjugate beta-lyase: PG911_18085.
* 3-Sulfino-L-alanine => 3-Sulfinylpyruvate. 3-Sulfino-L-alanine + 2-Oxoglutarate <=> 3-Sulfinylpyruvate + L-Glutamate (R02619, EC 2.6.1.1). Catalysed by aspartate aminotransferase: PG911_12430, PG911_17445.
* Mercaptopyruvate => Pyruvate. Mercaptopyruvate + Thioredoxin <=> Hydrogen sulfide + Pyruvate + Thioredoxin disulfide (R03105, EC 2.8.1.2). Catalysed by thiosulfate/3-mercaptopyruvate sulfurtransferase: PG911_12010.
* L-Cysteine <=> Mercaptopyruvate. L-Cysteine + 2-Oxoglutarate <=> Mercaptopyruvate + Glutamate (R00896, EC 2.6.1.1). Catalysed by aspartate aminotransferase: PG911_12430, PG911_17445.
* L-Cysteate <=> 3-Sulfopyruvate. L-Cysteate + 2-Oxoglutarate <=> 3-Sulfopyruvate + L-Glutamate (R02433, EC 2.6.1.1). Catalysed by aspartate aminotransferase: PG911_12430, PG911_17445.
* L-Cysteine <=> D-Cysteine (R00903, EC 5.1.1.10). Catalysed by amino-acid racemase: PG911_07200.
* L-Cystine => Thiocysteine. L-Cystine + H2O <=> Pyruvate + Ammonia + Thiocysteine (R02408, EC 4.4.1.13). Catalysed by cysteine-S-conjugate beta-lyase: PG911_18085.
* L-Serine => Dehydroalanine. L-Serine <=> Dehydroalanine + H2O (R00590, EC 4.3.1.17). Catalysed by L-serine dehydratase: PG911_11485.
* O-Phospho-L-serine <=> 3-Phosphonooxypyruvate. O-Phospho-L-serine + 2-Oxoglutarate <=> 3-Phosphonooxypyruvate + L-Glutamate (R04173, EC 2.6.1.52). Catalysed by phosphoserine aminotransferase: serC (PG911_12880).
* 3-Phosphonooxypyruvate <=> 3-Phospho-D-glycerate. 3-Phospho-D-glycerate + NAD+ <=> 3-Phosphonooxypyruvate + NADH + H+ (R01513, EC 1.1.1.95). Catalysed by D-3-phosphoglycerate dehydrogenase / 2-oxoglutarate reductase: PG911_12885, serA (PG911_13845), PG911_01525.
* 1-Aminocyclopropane-1-carboxylate => 2-Oxobutanoate. 1-Aminocyclopropane-1-carboxylate + H2O <=> 2-Oxobutanoate + Ammonia (R00997, EC 3.5.99.7). Catalysed by 1-aminocyclopropane-1-carboxylate deaminase: PG911_15175.
* O-Acetyl-L-serine => S-Sulfo-L-cysteine. O-Acetyl-L-serine + Thiosulfate <=> S-Sulfo-L-cysteine + Acetate (R03132, EC 2.5.1.144). Catalysed by S-sulfo-L-cysteine synthase (O-acetyl-L-serine-dependent): cysM (PG911_06245).
* L-Methionine S-oxide => L-Methionine. L-Methionine + Thioredoxin disulfide + H2O <=> L-Methionine S-oxide + Thioredoxin (R02025, EC 1.8.4.14). Catalysed by L-methionine (R)-S-oxide reductase: PG911_03190.
* (2R)-3-Sulfolactate <=> 3-Sulfopyruvate. (2R)-3-Sulfolactate + NAD+ <=> 3-Sulfopyruvate + NADH + H+ (R07136, EC 1.1.1.37). Catalysed by malate dehydrogenase: mdh (PG911_03440).

Modules complete in this genome
* Methionine degradation (M00035)
